Path2Models BMID000000141709: D-Alanine metabolism
Organism: Brucella abortus (strain 2308)
3 reactions and 8 genes.
The model assigns no subsystems; reactions are grouped by the KEGG pathway of their KEGG reaction, so a group may be only a fragment of its pathway. Arrows are two-way because the pipeline did not curate directions.

1. D-alanine:D-alanine ligase (ADP-forming) (MNXR614_i), EC 6.3.2.4
   H(+) + D-alanyl-D-alanine + ADP + phosphate <=> 2 D-alanine zwitterion + ATP  (intracellular)
   Genes: BAB1_1291 or BAB1_1447 or MetaCyc_GJOQ_1316_MONOMER or MetaCyc_GJOQ_1478_MONOMER

2. D-Alanine:2-oxoglutarate aminotransferase (MNXR629_i), EC 2.6.1.21
   pyruvate + D-glutamate <=> D-alanine zwitterion + 2-oxoglutarate  (intracellular)
   Genes: BAB2_0301 or MetaCyc_GJOQ_2544_MONOMER

3. alanine racemase (MNXR626_i), EC 5.1.1.1
   D-alanine zwitterion <=> L-alanine zwitterion  (intracellular)
   Genes: BAB2_0312 or MetaCyc_GJOQ_2555_MONOMER

Genes: BAB1_1291, BAB1_1447, MetaCyc_GJOQ_1316_MONOMER, MetaCyc_GJOQ_1478_MONOMER, BAB2_0301, MetaCyc_GJOQ_2544_MONOMER, BAB2_0312, MetaCyc_GJOQ_2555_MONOMER